D-alanine biosynthesis in Pedobacter insulae

Class: Amino-acid biosynthesis. Proteins placed by automatic annotation (unreviewed entries).

Sub-pathway: D-alanine from L-alanine
Step 1 of 1: alanine racemase (EC 5.1.1.1). Genes: SAMN04489864_10368 (A0A1I2VIU5)
  L-alanine = D-alanine [RHEA:20249]
